Organism: Acer truncatum
Source: MapMan bin assignment (PLAZA 5.0)

Genes assigned to this bin (2):
- Atru.chr10.2273
- Atru.chr3.2715

MapMan bin: Photosynthesis > calvin cycle > ribulose-1,5-bisphosphat carboxylase/oxygenase (RuBisCo) activity > RuBisCo assembly > assembly factor (RbcX)
Identifier: 1.2.1.2.4
Parent bin: Photosynthesis > calvin cycle > ribulose-1,5-bisphosphat carboxylase/oxygenase (RuBisCo) activity > RuBisCo assembly
